beta-Alanine metabolism - Streptomyces graminofaciens
KEGG pathway sgrf00410
Organism: Streptomyces graminofaciens (Prokaryotes > Bacteria > Actinomycetota > Streptomyces)
Projected from a reference pathway through KEGG orthologs, so not all of it need apply to this organism.
Class: Metabolism > Metabolism of other amino acids

Reactions:
* Propenoyl-CoA <=> 3-Hydroxypropionyl-CoA. 3-Hydroxypropionyl-CoA <=> Propenoyl-CoA + H2O (R03045, EC 4.2.1.17). Catalysed by enoyl-CoA hydratase: SGFS_006340, SGFS_041130, SGFS_078710; 3-hydroxyacyl-CoA dehydrogenase / enoyl-CoA hydratase / 3-hydroxybutyryl-CoA epimerase: SGFS_027000.
* 3-Oxopropanoate => Acetyl-CoA. 3-Oxopropanoate + CoA + NAD+ <=> Acetyl-CoA + CO2 + NADH + H+ (R00705, EC 1.2.1.18, 1.2.1.27). Catalysed by malonate-semialdehyde dehydrogenase (acetylating) / methylmalonate-semialdehyde dehydrogenase: SGFS_007490, SGFS_054110, SGFS_075040.
* 3-Oxopropanoate => Acetyl-CoA. 3-Oxopropanoate + CoA + NADP+ <=> Acetyl-CoA + CO2 + NADPH + H+ (R00706, EC 1.2.1.18). Catalysed by malonate-semialdehyde dehydrogenase (acetylating) / methylmalonate-semialdehyde dehydrogenase: SGFS_007490, SGFS_054110, SGFS_075040.
* beta-Alanine <=> 3-Oxopropanoate. beta-Alanine + 2-Oxoglutarate <=> 3-Oxopropanoate + L-Glutamate (R00908, EC 2.6.1.19, 2.6.1.55). Catalysed by 4-aminobutyrate aminotransferase: SGFS_098810, SGFS_030600; 4-aminobutyrate aminotransferase / (S)-3-amino-2-methylpropionate transaminase / 5-aminovalerate transaminase: SGFS_018190, SGFS_038890; taurine---2-oxoglutarate transaminase: SGFS_066820.
* beta-Alanine => Pantothenate. ATP + (R)-Pantoate + beta-Alanine <=> AMP + Diphosphate + Pantothenate (R02473, EC 6.3.2.1). Catalysed by pantoate--beta-alanine ligase: SGFS_068790.
* L-Aspartate => beta-Alanine. L-Aspartate <=> beta-Alanine + CO2 (R00489, EC 4.1.1.11, 4.1.1.15). Catalysed by aspartate 1-decarboxylase: SGFS_024850; glutamate decarboxylase: SGFS_068520.
* 5,6-Dihydrouracil <=> 3-Ureidopropionate. 5,6-Dihydrouracil + H2O <=> 3-Ureidopropionate (R02269, EC 3.5.2.2). Catalysed by dihydropyrimidinase: SGFS_030570.
* 3-Ureidopropionate <=> beta-Alanine. 3-Ureidopropionate + H2O <=> beta-Alanine + CO2 + Ammonia (R00905, EC 3.5.1.6). Catalysed by beta-ureidopropionase: SGFS_030580, SGFS_030610; beta-ureidopropionase / N-carbamoyl-L-amino-acid hydrolase: SGFS_097630, SGFS_050250.
* 3-Aminopropanal => beta-Alanine. 3-Aminopropanal + NAD+ + H2O <=> beta-Alanine + NADH + H+ (R00904, EC 1.2.1.3). Catalysed by aldehyde dehydrogenase (NAD+): SGFS_090350, SGFS_098940, SGFS_003300, SGFS_103640, SGFS_046870, SGFS_068470, SGFS_081220.
* 4-Aminobutyraldehyde => 4-Aminobutanoate. 4-Aminobutyraldehyde + NAD+ + H2O <=> 4-Aminobutanoate + NADH + H+ (R02549, EC 1.2.1.3). Catalysed by aldehyde dehydrogenase (NAD+): SGFS_090350, SGFS_098940, SGFS_003300, SGFS_103640, SGFS_046870, SGFS_068470, SGFS_081220.
